Siroheme biosynthesis in Lederbergia galactosidilytica

Class: Porphyrin-containing compound metabolism. Proteins placed by automatic annotation (unreviewed entries).

Sub-pathway: sirohydrochlorin from precorrin-2
Step 1 of 1: precorrin-2 dehydrogenase (EC 1.3.1.76). Genes: ABB05_09180 (A0A177ZXK6)
  precorrin-2 + NAD(+) = sirohydrochlorin + NADH + 2 H(+) [RHEA:15613]
